AMP biosynthesis via de novo pathway in Microthyrium microscopicum

Class: Purine metabolism. Proteins placed by automatic annotation (unreviewed entries).

Sub-pathway: AMP from IMP
Step 1 of 2: adenylosuccinate synthase (EC 6.3.4.4). Genes: BT63DRAFT_11763 (A0A6A6URW2)
  IMP + L-aspartate + GTP = N(6)-(1,2-dicarboxyethyl)-AMP + GDP + phosphate + 2 H(+) [RHEA:15753]
Step 2 of 2: adenylosuccinate lyase (EC 4.3.2.2). Genes: BT63DRAFT_376461 (A0A6A6U635)
  (2S)-2-[5-amino-1-(5-phospho-beta-D-ribosyl)imidazole-4-carboxamido]succinate = 5-amino-1-(5-phospho-beta-D-ribosyl)imidazole-4-carboxamide + fumarate [RHEA:23920]
  N(6)-(1,2-dicarboxyethyl)-AMP = fumarate + AMP [RHEA:16853]
